EMBL GEMs Geodermatophilus soli DSM 45843: Glycine and Serine Metabolism
Organism: Geodermatophilus soli DSM 45843
9 reactions and 12 genes.
The model file names no subsystems; reactions are grouped by the subsystem or pathway that their identifiers have in BiGG, VMH, KEGG or MetaCyc, so a group may be only a fragment of its pathway.

1. D-serine dehydrogenase
   Nicotinamide adenine dinucleotide phosphate + D-Serine ⇌ 2-Aminomalonate semialdehyde + H+ + Nicotinamide adenine dinucleotide phosphate - reduced  (cytosol)
   Genes: WP_091250293.1

2. L-serine dehydrogenase, EC 1.1.1.276
   Nicotinamide adenine dinucleotide phosphate + L-Serine ⇌ 2-Aminomalonate semialdehyde + H+ + Nicotinamide adenine dinucleotide phosphate - reduced  (cytosol)
   Genes: WP_091250293.1

3. Glycerate kinase, EC 2.7.1.31
   ATP + (R)-Glycerate → D-Glycerate 2-phosphate + ADP + H+  (cytosol)
   Genes: WP_091241266.1 or WP_091244937.1

4. Phosphoglycerate dehydrogenase, EC 1.1.1.95
   3-Phospho-D-glycerate + Nicotinamide adenine dinucleotide → 3-Phosphohydroxypyruvate + H+ + Nicotinamide adenine dinucleotide - reduced  (cytosol)
   Genes: WP_091242663.1 or WP_091246995.1

5. Phosphoserine transaminase, EC 2.6.1.52
   3-Phosphohydroxypyruvate + L-Glutamate → 2-Oxoglutarate + O-Phospho-L-serine  (cytosol)
   Genes: WP_091243929.1

6. Phosphoserine phosphatase (L-serine), EC 3.1.3.3
   H2O + O-Phospho-L-serine → Phosphate + L-Serine  (cytosol)
   Genes: WP_091244955.1 or WP_091250374.1

7. Glycine hydroxymethyltransferase, reversible, EC 2.1.2.1
   L-Serine + 5,6,7,8-Tetrahydrofolate ⇌ Glycine + H2O + 5,10-Methylenetetrahydrofolate  (cytosol)
   Genes: WP_091239936.1

8. L-serine deaminase, EC 4.3.1.19
   L-Serine → Ammonium + Pyruvate  (cytosol)
   Genes: WP_091239226.1

9. L-threonine dehydrogenase, EC 1.1.1.103
   Nicotinamide adenine dinucleotide + L-Threonine → L-2-Amino-3-oxobutanoate + H+ + Nicotinamide adenine dinucleotide - reduced  (cytosol)
   Genes: WP_091247092.1 or WP_091247756.1

Genes: WP_091250293.1, WP_091239936.1, WP_091241266.1, WP_091244937.1, WP_091242663.1, WP_091246995.1, WP_091243929.1, WP_091244955.1, WP_091250374.1, WP_091239226.1, WP_091247092.1, WP_091247756.1